Retinol metabolism in Mionectes macconnelli

Class: Cofactor metabolism. Proteins placed by automatic annotation (unreviewed entries).

Member: NADP-retinol dehydrogenase (EC 1.1.1.300). Genes: Rdh10 (MIOMAC_R02729, A0A7K5K671)
  all-trans-retinol + NADP(+) = all-trans-retinal + NADPH + H(+) [RHEA:25033]
